DNA IR-double strand breaks and cellular response via ATM (part 2 of 3)
Organism: Danio rerio. WikiPathways WP3959.
This pathway was inferred from Homo sapiens pathway WP3959.gpml (WP3959_r141129) with a 85.0% conversion rate.
Classified as: disease of cellular proliferation; altered double-strand DNA repair pathway; altered programmed cell death pathway; pathway pertinent to DNA replication and repair, cell cycle, maintenance of genomic integrity, RNA and protein biosynthesis

- DiTullio RA Jr et al. (2002) 53BP1 functions in an ATM-dependent checkpoint pathway that is constitutively activated in human cancer. Nat Cell Biol. PMID 12447382
- North P et al. (1990) The rejoining of double-strand breaks in DNA by human cell extracts. Nucleic Acids Res. PMID 2243768
- Sun Y et al. (2005) A role for the Tip60 histone acetyltransferase in the acetylation and activation of ATM. Proc Natl Acad Sci USA. PMID 16141325
- Acehan D et al. (2002) Three-dimensional structure of the apoptosome: implications for assembly, procaspase-9 binding, and activation. Mol. Cell. PMID 11864614
- Almendral JM et al. (1987) Cloning and sequence of the human nuclear protein cyclin: homology with DNA-binding proteins. Proc Natl Acad Sci USA. PMID 2882507
- Chen K et al. (2007) Polymorphic TP53BP1 and TP53 gene interactions associated with risk of squamous cell carcinoma of the head and neck. Clin Cancer Res. PMID 17634560
- Wright RH et al. (2016) ADP-ribose-derived nuclear ATP synthesis by NUDIX5 is required for chromatin remodeling. Science. PMID 27257257
- Chen BP et al. (2007) Ataxia telangiectasia mutated (ATM) is essential for DNA-PKcs phosphorylations at the Thr-2609 cluster upon DNA double strand break. J Biol Chem. PMID 17189255
- Guo Y et al. (2001) Evidence for a mechanism of repression of heat shock factor 1 transcriptional activity by a multichaperone complex. J Biol Chem. PMID 11583998
- Kagawa W et al. (2002) Crystal structure of the homologous-pairing domain from the human Rad52 recombinase in the undecameric form. Mol Cell. PMID 12191481
- Xu L et al. (2004) Human Rif1 protein binds aberrant telomeres and aligns along anaphase midzone microtubules. J Cell Biol. PMID 15583028
- Yuan ZM et al. (1997) Regulation of DNA damage-induced apoptosis by the c-Abl tyrosine kinase. Proc Natl Acad Sci USA. PMID 9037071
- Chen D et al. (2005) ARF-BP1/Mule is a critical mediator of the ARF tumor suppressor. Cell. PMID 15989956
- Cardone MH et al. (1998) Regulation of cell death protease caspase-9 by phosphorylation. Science. PMID 9812896
- Iwabuchi K et al. (2003) Potential role for 53BP1 in DNA end-joining repair through direct interaction with DNA. J Biol Chem. PMID 12824158
- Kwak Y et al. (2013) Cyclin-dependent kinase 5 (Cdk5) regulates the function of CLOCK protein by direct phosphorylation. J Biol Chem. PMID 24235147
- Cory S et al. (2003) The Bcl-2 family: roles in cell survival and oncogenesis. Oncogene. PMID 14634621
- Poyurovsky MV et al. (2010) The C terminus of p53 binds the N-terminal domain of MDM2. Nat Struct Mol Biol. PMID 20639885
- Rotman G et al. (1998) ATM: from gene to function. Hum Mol Genet. PMID 9735376
- Creasy CL et al. (1995) Cloning and characterization of a member of the MST subfamily of Ste20-like kinases. Gene. PMID 8566796
- Kaufmann WK (1995) Cell cycle checkpoints and DNA repair preserve the stability of the human genome. Cancer Metastasis Rev. PMID 7606819
- Ward IM et al. (2003) Accumulation of checkpoint protein 53BP1 at DNA breaks involves its binding to phosphorylated histone H2AX. J Biol Chem. PMID 12697768
- Stucki M et al. (2005) MDC1 directly binds phosphorylated histone H2AX to regulate cellular responses to DNA double-strand breaks. Cell. PMID 16377563
- Poinsignon C et al. (2004) Phosphorylation of Artemis following irradiation-induced DNA damage. Eur J Immunol. PMID 15468306
- Jeffers LJ et al. (2008) Distinct BRCT domains in Mcph1/Brit1 mediate ionizing radiation-induced focus formation and centrosomal localization. Oncogene. PMID 17599047
- Erzgräber G et al. (1992) DNA structures and radiation injury. Adv Space Res. PMID 11537053
- Sapountzi V et al. (2006) Cellular functions of TIP60. Int J Biochem Cell Biol. PMID 16698308
- Tsao CC et al. (2004) Interaction between human MCM7 and Rad17 proteins is required for replication checkpoint signaling. EMBO J. PMID 15538388
- Vorechovský I et al. (1996) The ATM gene and susceptibility to breast cancer: analysis of 38 breast tumors reveals no evidence for mutation. Cancer Res. PMID 8665503
- Liebl J et al. (2010) Cyclin-dependent kinase 5 regulates endothelial cell migration and angiogenesis. J Biol Chem. PMID 20826806
- Levkau B et al. (1998) Cleavage of p21Cip1/Waf1 and p27Kip1 mediates apoptosis in endothelial cells through activation of Cdk2: role of a caspase cascade. Mol Cell. PMID 9660939
- Hisanaga S et al. (2010) Regulation and role of cyclin-dependent kinase activity in neuronal survival and death. J Neurochem. PMID 21044075
- Yang XH et al. (2006) Checkpoint and coordinated cellular responses to DNA damage. Results Probl Cell Differ. PMID 16903208
- Colicelli, J (2010) ABL tyrosine kinases: evolution of function, regulation, and specificity. Sci Signal. PMID 20841568
- Takahashi M et al. (1998) Proteolytic activation of PKN by caspase-3 or related protease during apoptosis. Proc Natl Acad Sci U S A. PMID 9751706
- Ayrault O et al. (2004) Human Arf tumor suppressor specifically interacts with chromatin containing the promoter of rRNA genes. Oncogene. PMID 15361825
- Franks TM et al. (2010) Upf1 ATPase-dependent mRNP disassembly is required for completion of nonsense- mediated mRNA decay. Cell. PMID 21145460
- O'Donovan N et al. (2003) Caspase 3 in breast cancer. Clin cancer Res. PMID 12576443
- Wang J et al. (2005) Artemis deficiency confers a DNA double-strand break repair defect and Artemis phosphorylation status is altered by DNA damage and cell cycle progression. DNA Repair (Amst). PMID 15811628
- Taleei R et al. . PMID 25813721
- Caestecker KW et al. (2013) The role of BRCA1 in DNA double-strand repair: past and present. Exp Cell Res. PMID 23200932
- Karayan L et al. (2001) Human ARF protein interacts with topoisomerase I and stimulates its activity. Oncogene. PMID 11314011
- Terret ME et al. (2009) Cohesin acetylation speeds the replication fork. Nature. PMID 19907496
- Goodhead DT (1994) Initial events in the cellular effects of ionizing radiations: clustered damage in DNA. Int J Radiat Biol. PMID 7905912
- Ho GP et al. (2006) Phosphorylation of FANCD2 on two novel sites is required for mitomycin C resistance. Mol Cell Biol. PMID 16943440
- Tong D et al. (2003) Rad52 gene mutations in breast/ovarian cancer families and sporadic ovarian carcinoma patients. Oncol Rep. PMID 12883740
- Johnson DG et al. (1994) Autoregulatory control of E2F1 expression in response to positive and negative regulators of cell cycle progression. Genes Dev. PMID 7958836
- Wang C et al. (2007) Regulation of E2F1 function by the nuclear corepressor KAP1. J Biol Chem. PMID 17704056
- Roots R et al. (1989) The influence of radiation quality on the formation of DNA breaks. Adv Space Res. PMID 11537315
- Tomlinson V et al. (2010) JNK phosphorylates Yes-associated protein (YAP) to regulate apoptosis. Cell Death Dis. PMID 21364637
- Morgan MA et al. (2015) Molecular Pathways: Overcoming Radiation Resistance by Targeting DNA Damage Response Pathways. Clin Cancer Res. PMID 26133775
- Dantzer F et al. (1998) Functional association of poly(ADP-ribose) polymerase with DNA polymerase alpha-primase complex: a link between DNA strand break detection and DNA replication. Nucleic Acids Res. PMID 9518481
- Bradley MO (1981) Double-strand breaks in DNA caused by repair of damage due to ultraviolet light. J Supramol Struct Cell Biochem. PMID 6273595
- Singh N et al. (2012) Molecular basis for the association of microcephalin (MCPH1) protein with the cell division cycle protein 27 (Cdc27) subunit of the anaphase-promoting complex. JBC. PMID 22139841
- De Laurenzi V et al. (1998) Two new p73 splice variants, gamma and delta, with different transcriptional activity. J Exp Med. PMID 9802988
- Hussain S et al. (2004) Direct interaction of FANCD2 with BRCA2 in DNA damage response pathways. Hum Mol Genet. PMID 15115758
- Kampinga HH et al. (2005) DNA double strand breaks do not play a role in heat-induced cell killing. Cancer Res. PMID 16288057
- Hamilton G et al. (2009) ATM regulates a RASSF1A-dependent DNA damage response. Curr Biol. PMID 19962312
- Hartley KO et al. (1995) DNA-dependent protein kinase catalytic subunit: a relative of phosphatidylinositol 3-kinase and the ataxia telangiectasia gene product. Cell. PMID 7671312
- Hahnfeldt P et al. (1992) Evolution of DNA damage in irradiated cells. J Math Biol. PMID 1578192
- Affar EB et al. (2001) Caspase-3-mediated processing of poly(ADP-ribose) glycohydrolase during apoptosis. J Biol Chem. PMID 11053413
- Renshaw SA et al. (2004) Three novel Bid proteins generated by alternative splicing of the human Bid gene. J Biol Chem. PMID 14583606
- Zhang J. (2013) The role of BRCA1 in homologous recombination repair in response to replication stress: significance in tumorigenesis and cancer therapy. Cell Biosci. PMID 23388117
- Chittenden T et al. (1995) A conserved domain in Bak, distinct from BH1 and BH2, mediates cell death and protein binding functions. EMBO J. PMID 8521816
- Lee JH et al. (2007) Stabilization and activation of p53 induced by Cdk5 contributes to neuronal cell death. J Cell Sci. PMID 17591690
- Pichierri P et al. (2004) The DNA crosslink-induced S-phase checkpoint depends on ATR-CHK1 and ATR-NBS1-FANCD2 pathways. EMBO J. PMID 14988723
- Chan EH et al. (2005) The Ste20-like kinase Mst2 activates the human large tumor suppressor kinase Lats1. Oncogene. PMID 15688006
- Baynton K et al. (2003) WRN interacts physically and functionally with the recombination mediator protein RAD52. J Biol Chem. PMID 12750383
- Oluwagbemiga LA et al. (2012) Seventeen years after BRCA1: what is the BRCA mutation status of the breast cancer patients in Africa? - a systematic review. Springerplus. PMID 23519070
- Lou Z et al. (2004) MDC1 regulates DNA-PK autophosphorylation in response to DNA damage. J Biol Chem. PMID 15377652
- Sumara I et al. (2000) Characterization of vertebrate cohesin complexes and their regulation in prophase. J Cell Biol. PMID 11076961
- Tanaka T et al. (2007) Cytometry of ATM activation and histone H2AX phosphorylation to estimate extent of DNA damage induced by exogenous agents. Cytometry A. PMID 17622968
- Ward JF (1991) DNA damage and repair. Basic Life Sci. PMID 1811480
- Post S et al. (2001) Phosphorylation of serines 635 and 645 of human Rad17 is cell cycle regulated and is required for G(1)/S checkpoint activation in response to DNA damage. Proc Natl Acad Sci U S A. PMID 11687627
- Yang SZ et al. (2008) MCPH1/BRIT1 cooperates with E2F1 in the activation of checkpoint, DNA repair and apoptosis. EMBO Rep. PMID 18660752
- Nicholson DW et al. (1995) Identification and inhibition of the ICE/CED-3 protease necessary for mammalian apoptosis. Nature. PMID 7596430
- Sadhu K et al. (1990) Human homolog of fission yeast cdc25 mitotic inducer is predominantly expressed in G2. Proc Natl Acad Sci USA. PMID 2195549
- Thompson LH (2012) Recognition, signaling, and repair of DNA double-strand breaks produced by ionizing radiation in mammalian cells: the molecular choreography. Mutat Res. PMID 22743550
- Malladi S et al. (2009) The Apaf-1*procaspase-9 apoptosome complex functions as a proteolytic-based molecular timer. EMBO J. PMID 19494828
- Medema RH et al. (2012) Checkpoint control and cancer. Oncogene. PMID 21963855
- O'Neill T et al. (2002) Determination of substrate motifs for human Chk1 and hCds1/Chk2 by the oriented peptide library approach. J Biol Chem. PMID 11821419
- Huang X et al. (2005) DNA damage-induced mitotic catastrophe is mediated by the Chk1-dependent mitotic exit DNA damage checkpoint. Proc Natl Acad Sci U S A. PMID 15650047
- Jeggo PA et al. (2011) The role of homologous recombination in radiation-induced double-strand break repair. Radiother Oncol. PMID 21737170
- Andreassen PR et al. (2004) ATR couples FANCD2 monoubiquitination to the DNA-damage response. Genes Dev. PMID 15314022
- Li P et al. (1997) Cytochrome c and dATP-dependent formation of Apaf-1/caspase-9 complex initiates an apoptotic protease cascade. Cell. PMID 9390557
- Tomimatsu N et al. (2009) Distinct roles of ATR and DNA-PKcs in triggering DNA damage responses in ATM-deficient cells. EMBO Rep. PMID 19444312
- Turowski P et al. (2003) Functional cdc25C dual-specificity phosphatase is required for S-phase entry in human cells. Mol Biol Cell. PMID 12857880
- Pannicke U et al. (2004) Functional and biochemical dissection of the structure-specific nuclease ARTEMIS. EMBO J. PMID 15071507
- Callus BA et al. (2006) Association of mammalian sterile twenty kinases, Mst1 and Mst2, with hSalvador via C-terminal coiled-coil domains, leads to its stabilization and phosphorylation. FEBS J. PMID 16930133
- Gregson HC et al. (2002) Localization of human SMC1 protein at kinetochores. Chromosome Res. PMID 12199140
- Kelman Z (1997) PCNA: structure, functions and interactions. Oncogene. PMID 9038370
- Clerici M et al. (2009) Unusual bipartite mode of interaction between the nonsense-mediated decay factors, UPF1 and UPF2. EMBO J. PMID 19556969
- Silverman J et al. (2004) Human Rif1, ortholog of a yeast telomeric protein, is regulated by ATM and 53BP1 and functions in the S-phase checkpoint. Genes Dev. PMID 15342490
- Saleh A et al. (1999) Cytochrome c and dATP-mediated oligomerization of Apaf-1 is a prerequisite for procaspase-9 activation. JBC. PMID 10364241
- Zhao B et al. (2007) Inactivation of YAP oncoprotein by the Hippo pathway is involved in cell contact inhibition and tissue growth control. Genes Dev. PMID 17974916
- Zhao H et al. (2001) ATR-mediated checkpoint pathways regulate phosphorylation and activation of human Chk1. Mol Cell Biol. PMID 11390642
- Mittl PR et al. (1997) Structure of recombinant human CPP32 in complex with the tetrapeptide acetyl-Asp-Val-Ala-Asp fluoromethyl ketone. J Biol Chem. PMID 9045680
- Singh N et al. (2012) Dual recognition of phosphoserine and phosphotyrosine in histone variant H2A.X by DNA damage response protein MCPH1. PNAS. PMID 22908299
- Marini F et al. (2006) DNA nucleotide excision repair-dependent signaling to checkpoint activation. Proc Natl Acad Sci U S A. PMID 17088560
- Vermeulen K et al. (2003) The cell cycle: a review of regulation, deregulation and therapeutic targets in cancer. Cell Prolif. PMID 12814430
- Futreal PA et al. (1994) BRCA1 mutations in primary breast and ovarian carcinomas. Science. PMID 7939630
- Lehman AR et al. (1977) The production and repair of double strand breaks in cells from normal humans and from patients with ataxia telangiectasia. Biochim Biophys Acta. PMID 831811
- Chen Y et al. (2004) Chk1 in the DNA damage response: conserved roles from yeasts to mammals. DNA Repair (Amst). PMID 15279789
- Lukas C et al. . PMID 15201865
- Weber JD et al. (2000) Cooperative signals governing ARF-mdm2 interaction and nucleolar localization of the complex. Mol Cell Biol. PMID 10713175
- Lalioti V et al. (2010) Cdk5, the multifunctional surveyor. Cell Cycle. PMID 20061803
- Haince JF et al. (2007) Ataxia telangiectasia mutated (ATM) signaling network is modulated by a novel poly(ADP-ribose)-dependent pathway in the early response to DNA-damaging agents. J Biol Chem. PMID 17428792
- Naim V et al. (2009) The FANC pathway and BLM collaborate during mitosis to prevent micro-nucleation and chromosome abnormalities. Nat Cell Biol. PMID 19465921
- Shivakumar L et al. (2002) The RASSF1A tumor suppressor blocks cell cycle progression and inhibits cyclin D1 accumulation. Mol Cell Biol. PMID 12024041
- Nielsen FC et al. (2004) Characterization of human exonuclease 1 in complex with mismatch repair proteins, subcellular localization and association with PCNA. Oncogene. PMID 14676842
- Hammarsten O et al. (1998) DNA-dependent protein kinase: DNA binding and activation in the absence of Ku. Proc Natl Acad Sci USA. PMID 9435225
- Castro E et al. (2012) The role of BRCA1 and BRCA2 in prostate cancer. Asian J Androl. PMID 22522501
- Zhang X et al. (2004) Artemis is a phosphorylation target of ATM and ATR and is involved in the G2/M DNA damage checkpoint response. Mol Cell Biol. PMID 15456891
- Mladenov E et al. (2011) Induction and repair of DNA double strand breaks: the increasing spectrum of non-homologous end joining pathways. Mutat Res. PMID 21329706
- Restle A et al. (2005) Differences in the association of p53 phosphorylated on serine 15 and key enzymes of homologous recombination. Oncogene. PMID 15806145
- Cartron PF et al. (2004) The first alpha helix of Bax plays a necessary role in its ligand-induced activation by the BH3-only proteins Bid and PUMA. Mol Cell. PMID 15574335
- Li M et al. (2013) Function of BRCA1 in the DNA damage response is mediated by ADP-ribosylation. Cancer Cell. PMID 23680151
- Fernandez-Capetillo O et al. (2003) Focusing on foci: H2AX and the recruitment of DNA-damage response factors. Cell Cycle. PMID 12963833
- Woods WG et al. (1982) Normal repair of gamma radiation-induced single-strand and double-strand DNA breaks in retinoblastoma fibroblasts. Biochim Biophys Acta. PMID 7115720
- Buheitel J et al. (2013) Prophase pathway-dependent removal of cohesin from human chromosomes requires opening of the Smc3-Scc1 gate. EMBO J. PMID 23361318
- Zhao LY et al. (2004) Negative regulation of p53 functions by Daxx and the involvement of MDM2. J Biol Chem. PMID 15364927
- Fang S et al. (2000) Mdm2 is a RING finger-dependent ubiquitin protein ligase for itself and p53. J Biol Chem. PMID 10722742
- Harris N et al. (1986) Molecular basis for heterogeneity of the human p53 protein. Mol Cell Biol. PMID 3025664
- Mu JJ et al. (2007) A proteomic analysis of ataxia telangiectasia-mutated (ATM)/ATM-Rad3-related (ATR) substrates identifies the ubiquitin-proteasome system as a regulator for DNA damage checkpoints. J Biol Chem. PMID 17478428
- Bartek J et al. (2003) Chk1 and Chk2 kinases in checkpoint control and cancer. Cancer Cell. PMID 12781359
- Potokar M et al. (2003) Apoptosis triggered redistribution of caspase-9 from cytoplasm to mitochondria. FEBS Lett.. PMID 12782307
- Lee JH et al. (2013) Ataxia telangiectasia-mutated (ATM) kinase activity is regulated by ATP-driven conformational changes in the Mre11/Rad50/Nbs1 (MRN) complex. J Biol Chem. PMID 23525106
- Hao Y et al. (2008) Tumor suppressor LATS1 is a negative regulator of oncogene YAP. J Biol Chem. PMID 18158288
- Chen MS et al. (2003) Chk1 kinase negatively regulates mitotic function of Cdc25A phosphatase through 14-3-3 binding. Mol Cell Biol. PMID 14559997
- Wang, JY (2000) Regulation of cell death by the Abl tyrosine kinase. Oncogene. PMID 11114745
- Muris DF et al. (1994) Cloning of human and mouse genes homologous to RAD52, a yeast gene involved in DNA repair and recombination. Mutat Res. PMID 7526206
- Doyon Y et al. (2004) Structural and functional conservation of the NuA4 histone acetyltransferase complex from yeast to humans. Mol Cell Biol. PMID 14966270
- Kass EM et al. (2007) Stability of checkpoint kinase 2 is regulated via phosphorylation at serine 456. J Biol Chem. PMID 17715138
- Lee Bi BI et al. (2002) Molecular interactions of human Exo1 with DNA. Nucleic Acid Res. PMID 11842105
- Hadian K et al. (2011) Signals from the nucleus: activation of NF-kappaB by cytosolic ATM in the DNA damage response. Sci Signal. PMID 21245467
- Sedukhina A et al. (2012) [BRCA1 and DNA damage response]. Seikagaku. PMID 22991823
- Goldberg M et al. (2003) MDC1 is required for the intra-S-phase DNA damage checkpoint. Nature. PMID 12607003
- Potts PR et al. (2006) Human SMC5/6 complex promotes sister chromatid homologous recombination by recruiting the SMC1/3 cohesin complex to double-strand breaks. EMBO J. PMID 16810316
- Deng L et al. (2000) Activation of the IkappaB kinase complex by TRAF6 requires a dimeric ubiquitin-conjugating enzyme complex and a unique polyubiquitin chain. Cell. PMID 11057907
- Zinkel SS (2008) Investigation of the proapoptotic BCL-2 family member bid on the crossroad of the DNA damage response and apoptosis. Methods Enzymol. PMID 18662573
- Li Y et al. (2009) HSSB1 and hSSB2 form similar multiprotein complexes that participate in DNA damage response. J Biol Chem. PMID 19605351
- Canman CE et al. (1998) Activation of the ATM kinase by ionizing radiation and phosphorylation of p53. Science. PMID 9733515
- Gatei M et al. (2001) Ataxia telangiectasia mutated (ATM) kinase and ATM and Rad3 related kinase mediate phosphorylation of Brca1 at distinct and overlapping sites. In vivo assessment using phospho-specific antibodies. J Biol Chem. PMID 11278964
- Zou H et al. (1997) Apaf-1, a human protein homologous to C. elegans CED-4, participates in cytochrome c-dependent activation of caspase-3. Cell. PMID 9267021
- Yang J et al. (2003) ATM, ATR and DNA-PK: initiators of the cellular genotoxic stress responses. Carcinogenesis. PMID 12919958
- Ding C et al. (2011) Quantitative analysis of cohesin complex stoichiometry and SMC3 modification-dependent protein interactions. J Proteome Res. PMID 21699228
- Kiefer MC et al. (1995) Modulation of apoptosis by the widely distributed Bcl-2 homologue Bak. Nature. PMID 7715731
- Kolas NK et al. (2007) Orchestration of the DNA-damage response by the RNF8 ubiquitin ligase. Science. PMID 18006705
- Rosen EM (2013) BRCA1 in the DNA damage response and at telomeres. Front Genet. PMID 23802008
- Matsuoka S et al. (1998) Linkage of ATM to cell cycle regulation by the Chk2 protein kinase. Science. PMID 9836640
- Graves PR et al. (2000) The Chk1 protein kinase and the Cdc25C regulatory pathways are targets of the anticancer agent UCN-01. J Biol Chem. PMID 10681541
- Singleton MR et al. (2002) Structure of the single-strand annealing domain of human RAD52 protein. Proc Natl Acad Sci U S A. PMID 12370410
- Soung YH et al. (2006) Mutational analysis of proapoptotic caspase-9 gene in common human carcinomas. APMIS. PMID 16689829
- Ruiz de Almodóvar JM et al. (1994) Dose-rate effect for DNA damage induced by ionizing radiation in human tumor cells. Radiat Res. PMID 8146338
- Bidou L et al. (2012) Sense from nonsense: therapies for premature stop codon diseases. Trends Mol Med. PMID 23083810
- Lamb, P et al. (1986) Characterization of the human p53 gene. Mol Cell Biol. PMID 2946935
- Platzer M et al. (1997) Ataxia-telangiectasia locus: sequence analysis of 184 kb of human genomic DNA containing the entire ATM gene. Genome Res. PMID 9199932
- Moshous D et al. (2001) Artemis, a novel DNA double-strand break repair/V(D)J recombination protein, is mutated in human severe combined immune deficiency. Cell. PMID 11336668
- Kao J et al. (2006) gamma-H2AX as a therapeutic target for improving the efficacy of radiation therapy. Curr Cancer Drug Targets. PMID 16712457
- Greer Card DA et al. (2010) Rad9A is required for G2 decatenation checkpoint and to prevent endoreduplication in response to topoisomerase II inhibition. J Biol Chem. PMID 20305300
- Ou YH et al. (2005) p53 C-terminal phosphorylation by CHK1 and CHK2 participates in the regulation of DNA-damage-induced C-terminal acetylation. Mol Biol Cell. PMID 15659650
- Sage JM et al. (2010) Discovery of a novel function for human Rad51: maintenance of the mitochondrial genome. J Biol Chem. PMID 20413593
- O'Neill E et al. (2004) Role of the kinase MST2 in suppression of apoptosis by the proto-oncogene product Raf-1. Science. PMID 15618521
- Kilili GK et al. (2010) Mammalian Ste20-like kinase (Mst2) indirectly supports Raf-1/ERK pathway activity via maintenance of protein phosphatase-2A catalytic subunit levels and consequent suppression of inhibitory Raf-1 phosphorylation. J Biol Chem. PMID 20212043
- Tanaka H et al. (2005) DNA damage-induced phosphorylation of the human telomere-associated protein TRF2. Proc Natl Acad Sci U S A. PMID 16223874
- Garcia-Higuera I et al. (2001) Interaction of the Fanconi anemia proteins and BRCA1 in a common pathway. Mol Cell. PMID 11239454
- Allard S et al. (1999) NuA4, an essential transcription adaptor/histone H4 acetyltransferase complex containing Esa1p and the ATM-related cofactor Tra1p. EMBO J. PMID 10487762
- Bekker-Jensen S et al. (2005) Dynamic assembly and sustained retention of 53BP1 at the sites of DNA damage are controlled by Mdc1/NFBD1. J Cell Biol. PMID 16009723
- Lee JH et al. (2003) Distinct functions of Nijmegen breakage syndrome in ataxia telangiectasia mutated-dependent responses to DNA damage. Mol Cancer Res. PMID 12861053
- Slee EA et al. (1999) Ordering the cytochrome c-initiated caspase cascade: hierarchical activation of caspases-2, -3, -6, -7, -8, and -10 in a caspase-9-dependent manner. J Cell Biol. PMID 9922454
- Deardorff MA et al. (2007) Mutations in cohesin complex members SMC3 and SMC1A cause a mild variant of cornelia de Lange syndrome with predominant mental retardation. Am J Hum Genet. PMID 17273969
- Paull TT et al. (1998) The 3' to 5' exonuclease activity of Mre 11 facilitates repair of DNA double-strand breaks. Mol Cell. PMID 9651580
- Bouligand J et al. (2010) Familial glucocorticoid receptor haploinsufficiency by non-sense mediated mRNA decay, adrenal hyperplasia and apparent mineralocorticoid excess. PLoS One. PMID 21042587
- Mailand N et al. (2007) RNF8 ubiquitylates histones at DNA double-strand breaks and promotes assembly of repair proteins. Cell. PMID 18001824
- Deffenbaugh AM et al. (2002) Characterization of common BRCA1 and BRCA2 variants. Genet Test. PMID 12215251